Organism: Eucalyptus grandis
Source: MapMan bin assignment (PLAZA 5.0)

Genes assigned to this bin (2):
- Eucgr.L01367
- LOC104418252 (pentatricopeptide repeat-containing protein At1g74900, mitochondrial)

MapMan bin: RNA processing > organelle machinery > pre-mRNA splicing > mitochondrial RNA splicing > group-II intron splicing > trans-splicing factor (OTP43)
Identifier: 16.11.4.2.1.6
Parent bin: RNA processing > organelle machinery > pre-mRNA splicing > mitochondrial RNA splicing > group-II intron splicing
